Citric Acid Cycle in Glycomyces arizonensis DSM 44726
Subsystem of EMBL GEMs Glycomyces arizonensis DSM 44726, a genome-scale metabolic model of Glycomyces arizonensis DSM 44726. It holds 9 reactions and 14 genes.
The model file names no subsystems; reactions are grouped by the subsystem or pathway that their identifiers have in BiGG, VMH, KEGG or MetaCyc, so a group may be only a fragment of its pathway.

- CoA + S Succinyldihydrolipoamide → Succinyl-CoA + Dihydrolipoamide in the cytosol. Oxoglutarate dehydrogenase (dihydrolipoamide S-succinyltransferase) (EC 2.3.1.61), encoded by WP_026924566.1.
- ATP + CoA + Succinate ⇌ ADP + Phosphate + Succinyl-CoA in the cytosol. Succinyl-CoA synthetase (ADP-forming) (EC 6.2.1.5), encoded by WP_026925518.1 and WP_026925519.1.
- Fumarate + H2O ⇌ L-Malate in the cytosol. Fumarase (EC 4.2.1.2), encoded by WP_026923162.1 or WP_026924055.1.
- L-Malate + NAD+ ⇌ H+ + NADH + Oxaloacetate in the cytosol. Malate dehydrogenase (EC 1.1.1.37), encoded by WP_026924256.1 or WP_026925304.1 or WP_084546889.1.
- Acetyl-CoA + H2O + Oxaloacetate → Citrate + CoA + H+ in the cytosol. Citrate synthase (EC 2.3.3.3), encoded by WP_026923280.1 or WP_026924139.1.
- Citrate ⇌ Isocitrate in the cytosol. Aconitase (EC 4.2.1.3), encoded by WP_035738581.1.
- Isocitrate + NADP+ ⇌ 2-Oxoglutarate + CO2 + NADPH in the cytosol. Isocitrate dehydrogenase (NADP) (EC 1.1.1.42), encoded by WP_026925398.1.
- 2-Oxoglutarate + H+ → CO2 + Succinic semialdehyde in the cytosol. 2 oxoglutarate decarboxylase (EC 4.1.1.71), encoded by WP_026922825.1.
- Citrate → Acetate + Oxaloacetate in the cytosol. Citrate lyase (EC 4.1.3.6), encoded by WP_026923682.1.

Genes: WP_035738581.1, WP_026924566.1, WP_026923682.1, WP_026923280.1, WP_026924139.1, WP_026923162.1, WP_026924055.1, WP_026925398.1, WP_026924256.1, WP_026925304.1, WP_084546889.1, WP_026922825.1, WP_026925518.1, WP_026925519.1